Protein lipoylation via exogenous pathway in Candidatus Hepatoplasma crinochetorum Av

Class: Protein modification. Proteins placed by automatic annotation (unreviewed entries).

Sub-pathway: protein N(6)-(lipoyl)lysine from lipoate
Step 1 of 2: lipoate--protein ligase (EC 6.3.1.20). Genes: lplJ (X271_00356, W8GJR3)
  L-lysyl-[lipoyl-carrier protein] + (R)-lipoate + ATP = N(6)-[(R)-lipoyl]-L-lysyl-[lipoyl-carrier protein] + AMP + diphosphate + H(+) [RHEA:49288]
